FMN biosynthesis in Duganella phyllosphaerae

Class: Cofactor biosynthesis. Proteins placed by automatic annotation (unreviewed entries).

Sub-pathway: FMN from riboflavin (ATP route)
Step 1 of 1: riboflavin kinase (EC 2.7.1.26); FAD synthase (EC 2.7.7.2). Genes: ribF (DUPY_10200, A0A1E7X560)
  riboflavin + ATP = FMN + ADP + H(+) [RHEA:14357]
  FMN + ATP + H(+) = FAD + diphosphate [RHEA:17237]
